L-isoleucine biosynthesis in Moraxella pluranimalium

Class: Amino-acid biosynthesis. Proteins placed by automatic annotation (unreviewed entries).

Sub-pathway: 2-oxobutanoate from L-threonine
Step 1 of 1: threonine ammonia-lyase (EC 4.3.1.19). Genes: ilvA (B0680_02070, A0A1T0CTF4)
  L-threonine = 2-oxobutanoate + NH4(+) [RHEA:22108]

Sub-pathway: L-isoleucine from 2-oxobutanoate
Step 1 of 4: acetolactate synthase (EC 2.2.1.6). Genes: B0680_09640 (A0A1T0CIA7), B0680_09645 (A0A1T0CIH7)
  2 pyruvate + H(+) = (2S)-2-acetolactate + CO2 [RHEA:25249]
Step 2 of 4: ketol-acid reductoisomerase (NADP(+)) (EC 1.1.1.86); ketol-acid reductoisomerase [NAD(P)(+)] (EC 1.1.1.383). Genes: ilvC (B0680_09630, A0A1T0CIC1)
  (2R)-2,3-dihydroxy-3-methylbutanoate + NADP(+) = (2S)-2-acetolactate + NADPH + H(+) [RHEA:22068]
  (2R,3R)-2,3-dihydroxy-3-methylpentanoate + NADP(+) = (S)-2-ethyl-2-hydroxy-3-oxobutanoate + NADPH + H(+) [RHEA:13493]
Step 3 of 4: dihydroxy-acid dehydratase (EC 4.2.1.9). Genes: ilvD (B0680_02495, A0A1T0CTP7)
  (2R,3R)-2,3-dihydroxy-3-methylpentanoate = (S)-3-methyl-2-oxopentanoate + H2O [RHEA:27694]
  (2R)-2,3-dihydroxy-3-methylbutanoate = 3-methyl-2-oxobutanoate + H2O [RHEA:24809]
Step 4 of 4: branched-chain-amino-acid transaminase (EC 2.6.1.42). Genes: ilvE (B0680_04515, A0A1T0CQS4)
  L-valine + 2-oxoglutarate = 3-methyl-2-oxobutanoate + L-glutamate [RHEA:24813]
  L-leucine + 2-oxoglutarate = 4-methyl-2-oxopentanoate + L-glutamate [RHEA:18321]
  L-isoleucine + 2-oxoglutarate = (S)-3-methyl-2-oxopentanoate + L-glutamate [RHEA:24801]
